Organism: Nocardioides eburneiflavus. Proteins placed by automatic annotation (unreviewed entries).

Sub-pathway: D-glyceraldehyde 3-phosphate and glycerone phosphate from D-glucose
Step 2 of 4: glucose-6-phosphate isomerase (EC 5.3.1.9). Genes: pgi (EXE59_19815, A0A4Z1CDQ7)
  alpha-D-glucose 6-phosphate = beta-D-fructose 6-phosphate [RHEA:11816]
Step 4 of 4: fructose-bisphosphate aldolase (EC 4.1.2.13). Genes: fbaA (EXE59_06375, A0A4Z1C0J0)
  beta-D-fructose 1,6-bisphosphate = D-glyceraldehyde 3-phosphate + dihydroxyacetone phosphate [RHEA:14729]

Sub-pathway: D-glyceraldehyde 3-phosphate from glycerone phosphate
Step 1 of 1: triose-phosphate isomerase (EC 5.3.1.1). Genes: tpiA (EXE59_19850, A0A4Z1C8B6)
  D-glyceraldehyde 3-phosphate = dihydroxyacetone phosphate [RHEA:18585]

Sub-pathway: pyruvate from D-glyceraldehyde 3-phosphate
Step 2 of 5: phosphoglycerate kinase (EC 2.7.2.3). Genes: pgk (EXE59_19855, A0A4Z1CL04)
  (2R)-3-phosphoglycerate + ATP = (2R)-3-phospho-glyceroyl phosphate + ADP [RHEA:14801]
Step 3 of 5: phosphoglycerate mutase (2,3-diphosphoglycerate-dependent) (EC 5.4.2.11); phosphoglycerate mutase (2,3-diphosphoglycerate-independent) (EC 5.4.2.12). Genes: gpmA (EXE59_00265, A0A4Z1C1L8)
  (2R)-2-phosphoglycerate = (2R)-3-phosphoglycerate [RHEA:15901]
Step 4 of 5: phosphopyruvate hydratase (EC 4.2.1.11). Genes: eno (EXE59_08560, A0A4Z1CFV7)
  (2R)-2-phosphoglycerate = phosphoenolpyruvate + H2O [RHEA:10164]
Step 5 of 5: pyruvate kinase (EC 2.7.1.40). Genes: pyk (EXE59_17285, A0A4Z1CCR6)
  pyruvate + ATP = phosphoenolpyruvate + ADP + H(+) [RHEA:18157]

Not placed at a step:
Other members. Genes: EXE59_20995 (A0A4Z1BY49)

Pathway: glycolysis (carbohydrate degradation) in Nocardioides eburneiflavus.
